GMP biosynthesis via salvage pathway in Paramesorhizobium leguminum

Class: Purine metabolism. Proteins placed by automatic annotation (unreviewed entries).

Sub-pathway: GMP from guanine
Step 1 of 1: hypoxanthine phosphoribosyltransferase (EC 2.4.2.8); xanthine phosphoribosyltransferase (EC 2.4.2.22). Genes: gpt (C7477_10322, A0A318T5C0)
  GMP + diphosphate = guanine + 5-phospho-alpha-D-ribose 1-diphosphate [RHEA:25424]
  IMP + diphosphate = hypoxanthine + 5-phospho-alpha-D-ribose 1-diphosphate [RHEA:17973]
  XMP + diphosphate = xanthine + 5-phospho-alpha-D-ribose 1-diphosphate [RHEA:10800]
